FAD biosynthesis in Aphanothece sacrum FPU1

Class: Cofactor biosynthesis. Proteins placed by automatic annotation (unreviewed entries).

Sub-pathway: FAD from FMN
Step 1 of 1: FAD synthase (EC 2.7.7.2); riboflavin kinase (EC 2.7.1.26). Genes: AsFPU1_2702 (A0A401IJD7)
  FMN + ATP + H(+) = FAD + diphosphate [RHEA:17237]
  riboflavin + ATP = FMN + ADP + H(+) [RHEA:14357]
